Organism: Metschnikowia bicuspidata. Proteins placed by automatic annotation (unreviewed entries).

Sub-pathway: alpha-D-mannose 1-phosphate from D-fructose 6-phosphate
Step 1 of 2: mannose-6-phosphate isomerase (EC 5.3.1.8). Genes: METBISCDRAFT_23071 (A0A4P9ZE93)
  D-mannose 6-phosphate = D-fructose 6-phosphate [RHEA:12356]
Step 2 of 2: phosphomannomutase (EC 5.4.2.8). Genes: METBISCDRAFT_14699 (A0A4P9ZDS3)
  alpha-D-mannose 1-phosphate = D-mannose 6-phosphate [RHEA:11140]

Sub-pathway: GDP-alpha-D-mannose from alpha-D-mannose 1-phosphate (GTP route)
Step 1 of 1: mannose-1-phosphate guanylyltransferase (EC 2.7.7.13). Genes: METBISCDRAFT_27434 (A0A4P9ZEI2)
  alpha-D-mannose 1-phosphate + GTP + H(+) = GDP-alpha-D-mannose + diphosphate [RHEA:15229]

Pathway: GDP-alpha-D-mannose biosynthesis (nucleotide-sugar biosynthesis) in Metschnikowia bicuspidata.
